Pathway: Ubiquinone and other terpenoid-quinone biosynthesis - Cyclonatronum proteinivorum
KEGG pathway cprv00130
Organism: Cyclonatronum proteinivorum (Prokaryotes > Bacteria > Balneolota > Cyclonatronum)
Genes are placed on KEGG's reference pathway by orthology. The organism may not use every step.
Class: Metabolism > Metabolism of cofactors and vitamins

## Menaquinone biosynthesis, chorismate (+ polyprenyl-PP) => menaquinol (module M00116, partly present)
(1) Chorismate <=> Isochorismate (R01717, EC 5.4.4.2). Catalysed by menaquinone-specific isochorismate synthase: CYPRO_1680.
(2) Isochorismate => 2-Succinyl-5-enolpyruvyl-6-hydroxy-3-cyclohexene-1-carboxylate. Isochorismate + 2-Oxoglutarate <=> 2-Succinyl-5-enolpyruvyl-6-hydroxy-3-cyclohexene-1-carboxylate + CO2 (R08165, EC 2.2.1.9). Catalysed by 2-succinyl-5-enolpyruvyl-6-hydroxy-3-cyclohexene-1-carboxylate synthase: CYPRO_1679.
(3) 2-Succinyl-5-enolpyruvyl-6-hydroxy-3-cyclohexene-1-carboxylate => (1R,6R)-6-Hydroxy-2-succinylcyclohexa-2,4-diene-1-carboxylate. 2-Succinyl-5-enolpyruvyl-6-hydroxy-3-cyclohexene-1-carboxylate <=> (1R,6R)-6-Hydroxy-2-succinylcyclohexa-2,4-diene-1-carboxylate + Pyruvate (R08166, EC 4.2.99.20). Catalysed by 2-succinyl-6-hydroxy-2,4-cyclohexadiene-1-carboxylate synthase: CYPRO_1678.
(4) (1R,6R)-6-Hydroxy-2-succinylcyclohexa-2,4-diene-1-carboxylate => 2-Succinylbenzoate. Reaction R04031. No gene is listed for this step.
(5) 2-Succinylbenzoate => 2-Succinylbenzoyl-CoA. ATP + 2-Succinylbenzoate + CoA <=> AMP + Diphosphate + 2-Succinylbenzoyl-CoA (R04030, EC 6.2.1.26). Catalysed by o-succinylbenzoate---CoA ligase: CYPRO_0336.
(6) 2-Succinylbenzoyl-CoA <=> 1,4-Dihydroxy-2-naphthoyl-CoA. 2-Succinylbenzoyl-CoA <=> 1,4-Dihydroxy-2-naphthoyl-CoA + H2O (R07263, EC 4.1.3.36). Catalysed by naphthoate synthase: CYPRO_1677.
(7) 1,4-Dihydroxy-2-naphthoyl-CoA => 1,4-Dihydroxy-2-naphthoate. Reaction R07262. No gene is listed for this step.
(8) 1,4-Dihydroxy-2-naphthoate + all-trans-Polyprenyl diphosphate => Demethylmenaquinol. all-trans-Polyprenyl diphosphate + 1,4-Dihydroxy-2-naphthoate <=> Demethylmenaquinol + Diphosphate + CO2 (R10757, EC 2.5.1.74). Catalysed by 1,4-dihydroxy-2-naphthoate polyprenyltransferase: CYPRO_0334.
(9) Demethylmenaquinol => Menaquinol. Demethylmenaquinol + S-Adenosyl-L-methionine <=> Menaquinol + S-Adenosyl-L-homocysteine (R09736, EC 2.1.1.163). Catalysed by demethylmenaquinone methyltransferase / 2-methoxy-6-polyprenyl-1,4-benzoquinol methylase: CYPRO_2956.

## Further reactions
  2-Methoxy-6-all-trans-polyprenyl-1,4-benzoquinol => 5-Methoxy-2-methyl-3-(all-trans-polyprenyl)benzene-1,4-diol. S-Adenosyl-L-methionine + 2-Methoxy-6-all-trans-polyprenyl-1,4-benzoquinol <=> S-Adenosyl-L-homocysteine + 5-Methoxy-2-methyl-3-(all-trans-polyprenyl)benzene-1,4-diol (R09737, EC 2.1.1.201). Catalysed by demethylmenaquinone methyltransferase / 2-methoxy-6-polyprenyl-1,4-benzoquinol methylase: CYPRO_2956.
  3-(4-Hydroxyphenyl)pyruvate => Homogentisate. 3-(4-Hydroxyphenyl)pyruvate + Oxygen <=> Homogentisate + CO2 (R02521, EC 1.13.11.27). Catalysed by 4-hydroxyphenylpyruvate dioxygenase: CYPRO_1805.
  2-Polyprenyl-6-methoxy-1,4-benzoquinone + S-Adenosyl-L-methionine <=> 2-Polyprenyl-3-methyl-6-methoxy-1,4-benzoquinone + S-Adenosyl-L-homocysteine (R08774). Catalysed by demethylmenaquinone methyltransferase / 2-methoxy-6-polyprenyl-1,4-benzoquinol methylase: CYPRO_2956.
